L-phenylalanine degradation in Novosphingobium kunmingense

Class: Amino-acid degradation. Proteins placed by automatic annotation (unreviewed entries).

Sub-pathway: acetoacetate and fumarate from L-phenylalanine
Step 1 of 6: phenylalanine 4-monooxygenase (EC 1.14.16.1). Genes: B0I00_2489 (A0A2N0H7I7)
  (6R)-L-erythro-5,6,7,8-tetrahydrobiopterin + L-phenylalanine + O2 = (4aS,6R)-4a-hydroxy-L-erythro-5,6,7,8-tetrahydrobiopterin + L-tyrosine [RHEA:20273]
